Organism: Neisseria wadsworthii 9715. Proteins placed by automatic annotation (unreviewed entries).

Sub-pathway: isopentenyl diphosphate from 1-deoxy-D-xylulose 5-phosphate
Step 1 of 6: 1-deoxy-D-xylulose-5-phosphate reductoisomerase (EC 1.1.1.267). Genes: dxr (HMPREF9370_2363, G4CTF3)
  2-C-methyl-D-erythritol 4-phosphate + NADP(+) = 1-deoxy-D-xylulose 5-phosphate + NADPH + H(+) [RHEA:13717]
Step 3 of 6: 4-(cytidine 5'-diphospho)-2-C-methyl-D-erythritol kinase (EC 2.7.1.148). Genes: ispE2 (HMPREF9370_2274, G4CT64)
  4-CDP-2-C-methyl-D-erythritol + ATP = 4-CDP-2-C-methyl-D-erythritol 2-phosphate + ADP + H(+) [RHEA:18437]
Step 4 of 6: 2-C-methyl-D-erythritol 2,4-cyclodiphosphate synthase (EC 4.6.1.12). Genes: ispF (HMPREF9370_2063, G4CSK3)
  4-CDP-2-C-methyl-D-erythritol 2-phosphate = 2-C-methyl-D-erythritol 2,4-cyclic diphosphate + CMP [RHEA:23864]
Step 5 of 6: (E)-4-hydroxy-3-methylbut-2-enyl-diphosphate synthase (flavodoxin) (EC 1.17.7.3). Genes: ispG (HMPREF9370_1857, G4CRZ7)
  (2E)-4-hydroxy-3-methylbut-2-enyl diphosphate + oxidized [flavodoxin] + H2O + 2 H(+) = 2-C-methyl-D-erythritol 2,4-cyclic diphosphate + reduced [flavodoxin] [RHEA:43604]
Step 6 of 6: 4-hydroxy-3-methylbut-2-enyl diphosphate reductase (EC 1.17.7.4). Genes: ispH (HMPREF9370_0900, G4CP91)
  dimethylallyl diphosphate + 2 oxidized [2Fe-2S]-[ferredoxin] + H2O = (2E)-4-hydroxy-3-methylbut-2-enyl diphosphate + 2 reduced [2Fe-2S]-[ferredoxin] + 2 H(+) [RHEA:24825]
  isopentenyl diphosphate + 2 oxidized [2Fe-2S]-[ferredoxin] + H2O = (2E)-4-hydroxy-3-methylbut-2-enyl diphosphate + 2 reduced [2Fe-2S]-[ferredoxin] + 2 H(+) [RHEA:24488]

Pathway: isopentenyl diphosphate biosynthesis via DXP pathway (isoprenoid biosynthesis) in Neisseria wadsworthii 9715.
